Organism: Streptomyces chartreusis NRRL 3882. Proteins placed by automatic annotation (unreviewed entries).

Sub-pathway: glycine from L-serine
Step 1 of 1: glycine hydroxymethyltransferase (EC 2.1.2.1). Genes: glyA2_1 (SCNRRL3882_0697, A0A2N9B1N8), glyA2_2 (SCNRRL3882_2370, A0A2N9B6D3), glyA_2 (SCNRRL3882_2506, A0A2N9B6Q4), glyA_3 (SCNRRL3882_3041, A0A2N9B8C2)
  (6R)-5,10-methylene-5,6,7,8-tetrahydrofolate + glycine + H2O = (6S)-5,6,7,8-tetrahydrofolate + L-serine [RHEA:15481]

Pathway: glycine biosynthesis (amino-acid biosynthesis) in Streptomyces chartreusis NRRL 3882.
